Pathway: Chemokine signaling pathway - Propithecus coquereli (Coquerel's sifaka)
KEGG pathway pcoq04062
Organism: Propithecus coquereli (Coquerel's sifaka) (Eukaryotes > Animals > Mammals > Primates)
Derived from the reference map by orthology, which does not show that the pathway is active here.
Class: Organismal Systems > Immune system

Inflammatory immune response requires the recruitment of leukocytes to the site of inflammation upon foreign insult. Chemokines are small chemoattractant peptides that provide directional cues for the cell trafficking and thus are vital for protective host response. In addition, chemokines regulate plethora of biological processes of hematopoietic cells to lead cellular activation, differentiation and survival. The chemokine signal is transduced by chemokine receptors (G-protein coupled receptors) expressed on the immune cells. After receptor activation, the alpha- and beta-gamma-subunits of G protein dissociate to activate diverse downstream pathways resulting in cellular polarization and actin reorganization. Various members of small GTPases are involved in this process. Induction of nitric oxide and production of reactive oxygen species are as well regulated by chemokine signal via calcium mobilization and diacylglycerol production.

[Interactions and regulation (reference wiring, genes placed by orthology)]
* PPBP group (PPBP, CXCL8, CXCL9, CXCL10, CXCL11, CXCL12, CXCL13, CXCL16, CXCL14, CX3CL1, CCL1, CCL4, CCL5, CCL7, CCL8, CCL11, CCL13, CCL14, CCL23, CCL16, CCL17, CCL19, CCL20, CCL21, CCL22, CCL24, CCL25, CCL27, CCL28, 105822828 [CXCL5_6], 105822815 [PF4], 105821125 [XCL], 105813535 [CCL2], 105813852 [CCL3], 105813862 [CCL3]) activates CXCR2 group (CXCR2, CXCR1, CXCR3, CXCR4, CXCR5, CXCR6, XCR1, CX3CR1, CCR8, CCR6, CCR9, CCR4, CCR7, CCR2, CCR5, CCR1, CCR3, CCR10, 105808775 [CXCR2], 105808778 [CXCR2]) by binding.
* CXCR2 group activates JAK3 and GNAI3/GNAI1/GNAI2.
* CXCR2 group is linked to GNAQ (relation type not given).
* JAK3 activates STAT1 group (STAT1, STAT2, STAT3, 105820211 [STAT5B]) by phosphorylation.
* GNAI3/GNAI1/GNAI2 inhibits ADCY1 group (ADCY1, ADCY2, ADCY3, ADCY4, ADCY5, ADCY6, ADCY7, ADCY8, ADCY9).
* GNAI3/GNAI1/GNAI2 activates LYN group (LYN, HCK, FGR, SRC).
* GNAI3/GNAI1/GNAI2 dissociates from GNB1 group (GNB1, GNB2, GNB3, GNB4, GNB5, GNG2, GNG3, GNG4, GNG5, 105812945 [GNG11]).
* ADCY1 group activates PRKACA/PRKACB via 3',5'-Cyclic AMP.
* GNB1 group activates PREX1, PIK3CA group (PIK3CA, PIK3CD, PIK3CB, PIK3R3, PIK3R2, PIK3R1) and PLCB1 group (PLCB1, PLCB4, PLCB2, PLCB3, PLCG1, PLCG2).
* PIK3CA group indirectly activates HRAS/KRAS/NRAS and PRKCZ.
* PIK3CA group activates AKT3/AKT1/AKT2 and PREX1 via Phosphatidylinositol-3,4,5-trisphosphate.
* PIK3CA group activates ITK.
* PIK3CA group activates PTK2 by phosphorylation.
* PRKCZ activates MAPK1/MAPK3.
* HRAS/KRAS/NRAS activates RAF1/BRAF.
* RAF1/BRAF activates MAP2K1 by phosphorylation.
* MAP2K1 activates MAPK1/MAPK3 by phosphorylation.
* PREX1 activates RAC1/RAC2/RAC3.
* RAC1/RAC2/RAC3 indirectly activates PAK1.
* AKT3/AKT1/AKT2 acts indirectly on CHUK/IKBKB/IKBKG (phosphorylation).
* AKT3/AKT1/AKT2 inhibits GSK3A/GSK3B and FOXO3 by phosphorylation.
* CHUK/IKBKB/IKBKG phosphorylates NFKBIA/NFKBIB.
* NFKBIA/NFKBIB dissociates from NFKB1/RELA.
* ITK activates VAV1/VAV3/105826682 [VAV].
* VAV1/VAV3/105826682 [VAV] activates RAC1/RAC2/RAC3 and RHOA.
* VAV1/VAV3/105826682 [VAV] indirectly activates CDC42.
* CDC42 activates PAK1, WAS and the complex of PARD3 + PRKCZ + TIAM1.
* RHOA activates ROCK1/ROCK2.
* PTK2 activates 105815054 [PXN] by phosphorylation.
* PTK2 binds BCAR1.
* BCAR1 binds CRK/CRKL.
* PLCB1 group activates D-myo-Inositol 1,4,5-trisphosphate.
* PLCB1 group activates PRKCB/PRKCD via Diacylglycerol.
* PRKCB/PRKCD indirectly activates NCF1 and PTK2B.
* PTK2B activates the complex of PTK2 + CRK/CRKL + BCAR1 + 105815054 [PXN].
* LYN group activates SHC1 group (SHC1, SHC2, SHC3, SHC4) and ITK.
* LYN group activates PIK3CA group, the complex of DOCK2 + 105805796 [ELMO1], PTK2B and PTK2 by phosphorylation.
* LYN group is linked to PIK3CG/PIK3R6/PIK3R5 (relation type not given).
* SHC1 group binds GRB2.
* GRB2 binds SOS1/SOS2.
* SOS1/SOS2 indirectly activates HRAS/KRAS/NRAS.
* PIK3CG/PIK3R6/PIK3R5 is linked to Phosphatidylinositol-3,4,5-trisphosphate (relation type not given).
* PIK3CG/PIK3R6/PIK3R5 is linked to ITK, PTK2, HRAS/KRAS/NRAS and PRKCZ (relation type not given).
* The complex of DOCK2 + 105805796 [ELMO1] activates RAC1/RAC2/RAC3.
* PTK2B binds 105815054 [PXN] and CRK/CRKL.
* GNAQ is linked to PLCB1 group (relation type not given).
* GRK7 group (GRK7, GRK1, GRK3, GRK2, GRK5, GRK4, GRK6) phosphorylates CXCR2 group.
* TIAM1 activates RAC1/RAC2/RAC3.
* ARRB1/ARRB2 binds CXCR2 group.
* Diacylglycerol indirectly activates RASGRP2.
* RASGRP2 activates RAP1A/RAP1B/105809043 [RAP1A].
* RAP1A/RAP1B/105809043 [RAP1A] indirectly activates CDC42.
* Calcium cation indirectly activates RASGRP2.
* Calcium cation activates PRKCB/PRKCD.

[Genes]
* CCR1 (105804907): C-C chemokine receptor type 1 [K04176]
* HCK (105804972): tyrosine-protein kinase HCK isoform X1 [K08893; EC 2.7.10.2]
* GNB3 (105805044): guanine nucleotide-binding protein G(I)/G(S)/G(T) subunit beta-3 isoform X1 [K07825]
* CCR9 (105805186): C-C chemokine receptor type 9 [K04184]
* CXCR6 (105805194): C-X-C chemokine receptor type 6 [K04191]
* RAC2 (105805204): ras-related C3 botulinum toxin substrate 2 [K07860]
* 105805796: engulfment and cell motility protein 1 [K12366]
* CCR5 (105805826): C-C chemokine receptor type 5 [K04180]
* CCR2 (105805835): C-C chemokine receptor type 2 [K04177]
* PRKCD (105805862): protein kinase C delta type [K06068; EC 2.7.11.13]
* RAC1 (105805988): ras-related C3 botulinum toxin substrate 1 isoform X1 [K04392]
* GNB2 (105806018): guanine nucleotide-binding protein G(I)/G(S)/G(T) subunit beta-2 [K04537]
* PLCB1 (105806167): LOW QUALITY PROTEIN: 1-phosphatidylinositol 4,5-bisphosphate phosphodiesterase beta-1 [K05858; EC 3.1.4.11]
* PLCB4 (105806182): 1-phosphatidylinositol 4,5-bisphosphate phosphodiesterase beta-4 isoform X1 [K05858; EC 3.1.4.11]
* PIK3CA (105806240): LOW QUALITY PROTEIN: phosphatidylinositol 4,5-bisphosphate 3-kinase catalytic subunit alpha isoform [K00922; EC 2.7.1.153]
* GNB4 (105806301): guanine nucleotide-binding protein subunit beta-4 [K04538]
* GSK3B (105806400): glycogen synthase kinase-3 beta [K03083; EC 2.7.11.26]
* CCL24 (105807022): C-C motif chemokine 24 [K21097]
* NCF1 (105807046): neutrophil cytosol factor 1 [K08011]
* KRAS (105807545): GTPase KRas [K07827]
* CCL25 (105807768): C-C motif chemokine 25 [K13072]
* PRKACA (105807940): cAMP-dependent protein kinase catalytic subunit alpha isoform X1 [K04345; EC 2.7.11.11]
* BCAR1 (105808008): breast cancer anti-estrogen resistance protein 1 isoform X1 [K05726]
* RAP1B (105808407): ras-related protein Rap-1b [K07836]
* PARD3 (105808527): partitioning defective 3 homolog [K04237]
* ADCY5 (105808688): adenylate cyclase type 5 [K08045; EC 4.6.1.1]
* GRK5 (105808707): G protein-coupled receptor kinase 5 [K08291; EC 2.7.11.16]
* CXCR1 (105808759): C-X-C chemokine receptor type 1 [K04175]
* CXCR2 (105808764): C-X-C chemokine receptor type 2 [K05050]
* CCL20 (105808769): C-C motif chemokine 20 isoform X1 [K14625]
* 105808775: C-X-C chemokine receptor type 2-like [K05050]
* 105808778: C-X-C chemokine receptor type 2-like [K05050]
* ADCY7 (105808848): adenylate cyclase type 7 [K08047; EC 4.6.1.1]
* 105809043: Ras-related protein Rap-1A [K04353]
* CXCR3 (105809543): C-X-C chemokine receptor type 3 [K04188]
* GRK3 (105810179): beta-adrenergic receptor kinase 2 [K00910; EC 2.7.11.15]
* MAPK1 (105810199): mitogen-activated protein kinase 1 [K04371; EC 2.7.11.24]
* AKT3 (105810397): RAC-gamma serine/threonine-protein kinase isoform X1 [K04456; EC 2.7.11.1]
* NRAS (105810591): GTPase NRas [K07828]
* MAP2K1 (105810783): dual specificity mitogen-activated protein kinase kinase 1 [K04368; EC 2.7.12.2]
* PRKCB (105810946): protein kinase C beta type isoform X1 [K19662; EC 2.7.11.13]
* SHC2 (105811228): SHC-transforming protein 2 [K17447]
* PAK1 (105811507): serine/threonine-protein kinase PAK 1 isoform X1 [K04409; EC 2.7.11.1]
* ARRB1 (105811510): beta-arrestin-1 isoform X1 [K04439]
* FGR (105811723): LOW QUALITY PROTEIN: tyrosine-protein kinase Fgr [K08891; EC 2.7.10.2]
* VAV1 (105811845): proto-oncogene vav [K05730]
* CCR4 (105812430): C-C chemokine receptor type 4 [K04179]
* ADCY1 (105812499): adenylate cyclase type 1 [K08041; EC 4.6.1.1]
* AKT1 (105812606): RAC-alpha serine/threonine-protein kinase [K04456; EC 2.7.11.1]
* ADCY4 (105812764): adenylate cyclase type 4 [K08044; EC 4.6.1.1]
* GRK7 (105812876): G protein-coupled receptor kinase 7 [K00909; EC 2.7.11.14]
* 105812945: guanine nucleotide-binding protein G(I)/G(S)/G(O) subunit gamma-11 [K04546]
* ADCY9 (105813177): adenylate cyclase type 9 isoform X1 [K08049; EC 4.6.1.1]
* CX3CR1 (105813227): CX3C chemokine receptor 1 [K04192]
* STAT1 (105813290): signal transducer and activator of transcription 1-alpha/beta [K11220]
* ADCY8 (105813348): adenylate cyclase type 8 isoform X1 [K08048; EC 4.6.1.1]
* PTK2 (105813423): focal adhesion kinase 1 [K05725; EC 2.7.10.2]
* PLCG2 (105813491): 1-phosphatidylinositol 4,5-bisphosphate phosphodiesterase gamma-2 [K05859; EC 3.1.4.11]
* CCL13 (105813510): C-C motif chemokine 13 [K16595]
* CCL1 (105813511): C-C motif chemokine 1 [K05514]
* 105813535: C-C motif chemokine 2 [K14624]
* CCL7 (105813536): C-C motif chemokine 7 [K05509]
* CCL11 (105813540): eotaxin [K16597]
* CCL8 (105813541): C-C motif chemokine 8 [K16596]
* GNAI3 (105813715): guanine nucleotide-binding protein G(k) subunit alpha [K04630]
* VAV3 (105813732): guanine nucleotide exchange factor VAV3 [K05730]
* CCL23 (105813833): LOW QUALITY PROTEIN: C-C motif chemokine 23 [K05511]
* CCL4 (105813847): C-C motif chemokine 4 [K12964]
* CCL16 (105813848): C-C motif chemokine 16 [K21093]
* CCL5 (105813849): C-C motif chemokine 5 [K12499]
* 105813852: C-C motif chemokine 3 [K05408]
* CCL14 (105813858): C-C motif chemokine 14 [K21092]
* 105813862: C-C motif chemokine 3 [K05408]
* ROCK2 (105814034): rho-associated protein kinase 2 [K17388; EC 2.7.11.39]
* PIK3R3 (105814042): phosphatidylinositol 3-kinase regulatory subunit gamma [K02649]
* SHC4 (105814299): SHC-transforming protein 4 [K17449]
* PLCB2 (105814456): 1-phosphatidylinositol 4,5-bisphosphate phosphodiesterase beta-2 [K05858; EC 3.1.4.11]
* DOCK2 (105814635): dedicator of cytokinesis protein 2 [K12367]
* BRAF (105814677): serine/threonine-protein kinase B-raf [K04365; EC 2.7.11.1]
* 105815054: paxillin [K05760]
* PIK3CG (105815179): phosphatidylinositol 4,5-bisphosphate 3-kinase catalytic subunit gamma isoform [K21289; EC 2.7.1.153]
* GNAI1 (105815218): guanine nucleotide-binding protein G(i) subunit alpha-1 isoform X1 [K04630]
* ITK (105815233): tyrosine-protein kinase ITK/TSK [K07363; EC 2.7.10.2]
* CXCR4 (105815381): C-X-C chemokine receptor type 4 isoform X1 [K04189]
* GNAQ (105815495): guanine nucleotide-binding protein G(q) subunit alpha [K04634]
* CDC42 (105815695): cell division control protein 42 homolog isoform X1 [K04393]
* CXCL13 (105815725): C-X-C motif chemokine 13 [K10032]
* CXCL10 (105815749): C-X-C motif chemokine 10 [K12671]
* CXCL11 (105815750): C-X-C motif chemokine 11 [K12672]
* CXCL9 (105815753): C-X-C motif chemokine 9 [K05416]
* FOXO3 (105815931): forkhead box protein O3 [K09408]
* CXCL14 (105816047): C-X-C motif chemokine 14 isoform X1 [K10033]
* HRAS (105816561): GTPase HRas isoform X1 [K02833]
* PLCG1 (105816581): 1-phosphatidylinositol 4,5-bisphosphate phosphodiesterase gamma-1 isoform X1 [K01116; EC 3.1.4.11]
* ROCK1 (105816606): rho-associated protein kinase 1 [K04514; EC 2.7.11.39]
* CCR8 (105816642): C-C chemokine receptor type 8 [K04183]
* WAS (105816786): wiskott-Aldrich syndrome protein [K05747]
* ADCY3 (105816960): adenylate cyclase type 3 [K08043; EC 4.6.1.1]
* STAT2 (105817095): signal transducer and activator of transcription 2 [K11221]
* CRK (105817361): adapter molecule crk isoform X1 [K04438]
* CCR3 (105817505): C-C chemokine receptor type 3 [K04178]
* XCR1 (105817597): chemokine XC receptor 1 [K04193]
* GSK3A (105817618): glycogen synthase kinase-3 alpha [K08822; EC 2.7.11.26]
* SHC3 (105817773): SHC-transforming protein 3 [K17448]
* SOS1 (105818006): son of sevenless homolog 1 [K03099]
* CXCL12 (105818048): stromal cell-derived factor 1 isoform X1 [K10031]
* JAK3 (105818130): tyrosine-protein kinase JAK3 isoform X1 [K11218; EC 2.7.10.2]
* ADCY6 (105818188): adenylate cyclase type 6 [K08046; EC 4.6.1.1]
* PIK3R2 (105818191): phosphatidylinositol 3-kinase regulatory subunit beta [K02649]
* PREX1 (105818611): phosphatidylinositol 3,4,5-trisphosphate-dependent Rac exchanger 1 protein [K12365]
* GRK4 (105818890): G protein-coupled receptor kinase 4 [K08291; EC 2.7.11.16]
* RAF1 (105819002): RAF proto-oncogene serine/threonine-protein kinase isoform X1 [K04366; EC 2.7.11.1]
* NFKB1 (105819191): nuclear factor NF-kappa-B p105 subunit isoform X1 [K02580]
* CXCR5 (105819206): C-X-C chemokine receptor type 5 [K04190]
* RHOA (105819379): transforming protein RhoA [K04513]
* PIK3R6 (105819419): phosphoinositide 3-kinase regulatory subunit 6 [K21290]
* PIK3R5 (105819482): phosphoinositide 3-kinase regulatory subunit 5 [K21290]
* IKBKB (105819687): inhibitor of nuclear factor kappa-B kinase subunit beta isoform X1 [K07209; EC 2.7.11.10]
* GNG5 (105819816): guanine nucleotide-binding protein G(I)/G(S)/G(O) subunit gamma-5 [K04542]
* CCL19 (105819845): C-C motif chemokine 19 [K05512]
* CCL21 (105819855): C-C motif chemokine 21 [K16062]
* RAC3 (105820016): ras-related C3 botulinum toxin substrate 3 [K07861]
* 105820211: signal transducer and activator of transcription 5A-like [K11224]
* CCR10 (105820216): C-C chemokine receptor type 10 [K04185]
* STAT3 (105820249): signal transducer and activator of transcription 3 isoform X1 [K04692]
* CCL27 (105820360): C-C motif chemokine 27 [K16598]
* NFKBIB (105820573): NF-kappa-B inhibitor beta [K02581]
* AKT2 (105820591): RAC-beta serine/threonine-protein kinase [K04456; EC 2.7.11.1]
* TIAM1 (105820791): T-lymphoma invasion and metastasis-inducing protein 1 isoform X1 [K05731]
* CCL17 (105820851): C-C motif chemokine 17 [K21083]
* CX3CL1 (105820857): fractalkine [K05508]
* CCL22 (105820859): C-C motif chemokine 22 [K21095]
* GNB1 (105820912): guanine nucleotide-binding protein G(I)/G(S)/G(T) subunit beta-1 [K04536]
* PRKCZ (105820937): protein kinase C zeta type [K18952; EC 2.7.11.13]
* GNAI2 (105821123): guanine nucleotide-binding protein G(i) subunit alpha-2 isoform X1 [K04630]
* 105821125: lymphotactin-like [K05507]
* ADCY2 (105821322): adenylate cyclase type 2 [K08042; EC 4.6.1.1]
* GNB5 (105821386): guanine nucleotide-binding protein subunit beta-5 [K04539]
* NFKBIA (105821530): NF-kappa-B inhibitor alpha [K04734]
* SHC1 (105821872): SHC-transforming protein 1 isoform X1 [K06279]
* SRC (105822028): proto-oncogene tyrosine-protein kinase Src [K05704; EC 2.7.10.2]
* RAP1A (105822091): ras-related protein Rap-1A [K04353]
* CCR6 (105822320): C-C chemokine receptor type 6 [K04181]
* CRKL (105822386): crk-like protein [K04438]
* 105822815: platelet factor 4-like [K05407]
* CXCL8 (105822820): interleukin-8 [K10030]
* PPBP (105822825): platelet basic protein [K10029]
* 105822828: C-X-C motif chemokine 5/6 [K05506]
* ARRB2 (105822880): beta-arrestin-2 isoform X1 [K04439]
* CXCL16 (105822883): C-X-C motif chemokine 16 [K10035]
* CCR7 (105822921): C-C chemokine receptor type 7 isoform X1 [K04182]
* GNG4 (105823098): guanine nucleotide-binding protein G(I)/G(S)/G(O) subunit gamma-4 [K04541]
* MAPK3 (105823104): mitogen-activated protein kinase 3 [K04371; EC 2.7.11.24]
* GRK6 (105823509): G protein-coupled receptor kinase 6 isoform X1 [K08291; EC 2.7.11.16]
* PRKACB (105823839): cAMP-dependent protein kinase catalytic subunit beta isoform X1 [K04345; EC 2.7.11.11]
* LYN (105824094): tyrosine-protein kinase Lyn isoform X1 [K05854; EC 2.7.10.2]
* CHUK (105824261): inhibitor of nuclear factor kappa-B kinase subunit alpha [K04467; EC 2.7.11.10]
* IKBKG (105824538): NF-kappa-B essential modulator isoform X1 [K07210]
* GRB2 (105824793): growth factor receptor-bound protein 2 [K04364]
* PIK3CD (105824997): phosphatidylinositol 4,5-bisphosphate 3-kinase catalytic subunit delta isoform [K00922; EC 2.7.1.153]
* GRK1 (105825130): rhodopsin kinase [K00909; EC 2.7.11.14]
* PTK2B (105825274): protein-tyrosine kinase 2-beta [K05871; EC 2.7.10.2]
* SOS2 (105825853): son of sevenless homolog 2 [K03099]
* GNG2 (105825893): guanine nucleotide-binding protein G(I)/G(S)/G(O) subunit gamma-2 [K07826]
* PIK3CB (105826540): phosphatidylinositol 4,5-bisphosphate 3-kinase catalytic subunit beta isoform [K00922; EC 2.7.1.153]
* PIK3R1 (105826612): phosphatidylinositol 3-kinase regulatory subunit alpha isoform X1 [K02649]
* 105826682: guanine nucleotide exchange factor VAV [K05730]
* CCL28 (105826741): C-C motif chemokine 28 [K05513]
* GNG3 (105827172): guanine nucleotide-binding protein G(I)/G(S)/G(O) subunit gamma-3 [K04540]
* BAD (105827296): bcl2-associated agonist of cell death [K02158]
* PLCB3 (105827297): 1-phosphatidylinositol 4,5-bisphosphate phosphodiesterase beta-3 isoform X1 [K05858; EC 3.1.4.11]
* RASGRP2 (105827379): RAS guanyl-releasing protein 2 [K12361]
* RELA (105827383): transcription factor p65 isoform X1 [K04735]
* GRK2 (105827405): beta-adrenergic receptor kinase 1 isoform X1 [K00910; EC 2.7.11.15]

[Compounds on the reference map, across all species]
Calcium cation; Diacylglycerol; 3',5'-Cyclic AMP; D-myo-Inositol 1,4,5-trisphosphate; Phosphatidylinositol-3,4,5-trisphosphate

[Related pathways]
* MAPK signaling pathway; Cytokine-cytokine receptor interaction; Ubiquitin mediated proteolysis; JAK-STAT signaling pathway; Leukocyte transendothelial migration; Regulation of actin cytoskeleton
